Menaquinone biosynthesis in Nonomuraea endophytica

Class: Quinol/quinone metabolism. Proteins placed by automatic annotation (unreviewed entries).

Sub-pathway: menaquinol from 1,4-dihydroxy-2-naphthoate
Step 1 of 2: 1,4-dihydroxy-2-naphthoate polyprenyltransferase (EC 2.5.1.74). Genes: menA (HNR40_005952, A0A7W8A835)
  an all-trans-polyprenyl diphosphate + 1,4-dihydroxy-2-naphthoate + H(+) = a 2-demethylmenaquinol + CO2 + diphosphate [RHEA:26478]
Step 2 of 2: demethylmenaquinone methyltransferase (EC 2.1.1.163). Genes: menG (HNR40_000959, A0A7W7ZZ41)
  a 2-demethylmenaquinol + S-adenosyl-L-methionine = a menaquinol + S-adenosyl-L-homocysteine + H(+) [RHEA:42640]

Not placed at a step:
Member: o-succinylbenzoate synthase (EC 4.2.1.113). Genes: menC (HNR40_010218, A0A7W8AEB0)
  (1R,6R)-6-hydroxy-2-succinyl-cyclohexa-2,4-diene-1-carboxylate = 2-succinylbenzoate + H2O [RHEA:10196]
Member: 2-succinyl-5-enolpyruvyl-6-hydroxy-3-cyclohexene-1-carboxylic-acid synthase (EC 2.2.1.9). Genes: menD (HNR40_010219, A0A7W8AH09)
  isochorismate + 2-oxoglutarate + H(+) = 5-enolpyruvoyl-6-hydroxy-2-succinyl-cyclohex-3-ene-1-carboxylate + CO2 [RHEA:25593]
Member: 1,4-dihydroxy-2-naphthoyl-CoA synthase (EC 4.1.3.36). Genes: menB (HNR40_001580, A0A7W8EE18)
  2-succinylbenzoyl-CoA + H(+) = 1,4-dihydroxy-2-naphthoyl-CoA + H2O [RHEA:26562]
Other members. Genes: HNR40_002878 (A0A7W8A211), HNR40_004069 (A0A7W8A307), HNR40_004887 (A0A7W8A658), HNR40_008251 (A0A7W8AAV3), HNR40_001946 (A0A7W8EFH6)
